Organism: Digitaria exilis
Source: MapMan bin assignment (PLAZA 5.0)

Regulator (2):
Dexi9A01G0002800, Dexi9B01G0002520

MapMan bin: External stimuli response > light > red/far red light > phytochrome-mediated agravitropism
Identifier: 26.1.1.8
Parent bin: External stimuli response > light > red/far red light
Child terms with annotated genes: External stimuli response > light > red/far red light > phytochrome-mediated agravitropism > regulator (GIL1) (2)
